Fe-Mo cofactor biosynthesis in Teredinibacter turnerae T7901

Class: Cofactor biosynthesis. Proteins placed by automatic annotation (unreviewed entries).

Other members. Genes: nifB (TERTU_1520, C5BT94), nifE (TERTU_1577, C5BTE7), nifN (TERTU_1578, C5BTE8)
